Streptomycin biosynthesis - Marinibacterium sp. SX1
KEGG pathway masx00521
Organism: Marinibacterium sp. SX1 (Prokaryotes > Bacteria > Alphaproteobacteria > Marinibacterium)
Genes are placed on KEGG's reference pathway by orthology. The organism may not use every step.
Only part of this genome's gene assignments is listed here.
Class: Metabolism > Biosynthesis of other secondary metabolites

Reactions
  dTDP-glucose => dTDP-4-oxo-6-deoxy-D-glucose. dTDP-glucose <=> dTDP-4-oxo-6-deoxy-D-glucose + H2O (R06513, EC 4.2.1.46). Catalysed by dTDP-glucose 4,6-dehydratase: rfbB (ACK3BB_27320).
